EMBL GEMs Marinomonas profundimaris D104: Anaplerotic Reactions
Organism: Marinomonas profundimaris D104
7 reactions and 7 genes.
The model file names no subsystems; reactions are grouped by the subsystem or pathway that their identifiers have in BiGG, VMH, KEGG or MetaCyc, so a group may be only a fragment of its pathway.

- Isocitrate → Glyoxylate + Succinate in the cytosol. Isocitrate lyase (EC 4.1.3.1), encoded by WP_024025096.1.
- Acetyl-CoA + Glyoxylate + H2O → CoA + H+ + L-Malate in the cytosol. Malate synthase (EC 2.3.3.9), encoded by WP_024025095.1.
- L-Malate + NAD+ → CO2 + NADH + Pyruvate in the cytosol. Malic enzyme (NAD) (EC 1.1.1.39), encoded by WP_024025708.1.
- H2O + Diphosphate → H+ + 2 Phosphate in the cytosol. Inorganic diphosphatase (EC 3.6.1.1), encoded by WP_024025176.1 or WP_024025229.1.
- H2O + Inorganic triphosphate → H+ + Phosphate + Diphosphate in the cytosol. Inorganic triphosphatase (EC 3.6.1.25), encoded by WP_024025176.1.
- CO2 + H2O + Phosphoenolpyruvate → H+ + Oxaloacetate + Phosphate in the cytosol. Phosphoenolpyruvate carboxylase (EC 4.1.1.31), encoded by WP_024025127.1.
- ATP + Oxaloacetate → ADP + CO2 + Phosphoenolpyruvate in the cytosol. Phosphoenolpyruvate carboxykinase (EC 4.1.1.49), encoded by WP_024023180.1.

Genes: WP_024025096.1, WP_024025095.1, WP_024025708.1, WP_024025176.1, WP_024025229.1, WP_024025127.1, WP_024023180.1